L-proline degradation into L-glutamate in Wigglesworthia glossinidia endosymbiont of Glossina morsitans morsitans (Yale colony)

Class: Amino-acid degradation. Proteins placed by automatic annotation (unreviewed entries).

Sub-pathway: L-glutamate from L-proline
Step 2 of 2: L-glutamate gamma-semialdehyde dehydrogenase (EC 1.2.1.88); proline dehydrogenase (EC 1.5.5.2). Genes: putA (WIGMOR_0327, H6Q5W6)
  L-glutamate 5-semialdehyde + NAD(+) + H2O = L-glutamate + NADH + 2 H(+) [RHEA:30235]
  L-proline + a quinone = (S)-1-pyrroline-5-carboxylate + a quinol + H(+) [RHEA:23784]
